Pathway: O-Antigen nucleotide sugar biosynthesis - Janthinobacterium agaricidamnosum
KEGG pathway jag00541
Organism: Janthinobacterium agaricidamnosum (Prokaryotes > Bacteria > Betaproteobacteria > Janthinobacterium)
The steps and any description are KEGG's general ones. This genome's genes are matched to them by orthology.
Class: Metabolism > Glycan biosynthesis and metabolism

The O-antigen is a repetitive glycan polymer with a repeat unit of two to six sugar residues, and comprises the outermost and immunogenic domain of the lipopolysaccharide (map00540). Most of the sugar residues are derived from nucleotide sugars and the genes for their biosynthesis seem to be well conserved among Gram-negative bacterial species. They include UDP-sugars synthesized from Glc-1P via UDP-Glc or from GlcNAc-1P via UDP-GlcNAc, GDP-sugars synthesized from Fru-6P via GDP-Man, and dTDP-sugars and CDP-sugars synthesized from Glc-1P via dTDP-Glc and CDP-Glc, respectively. CMP-sugars are also synthesized from UDP-GlcNAc. The O-antigen nucleotide sugar biosynthesis genes often form gene clusters with glycosyltransferase genes and other processing genes such as for translocation and polymerization.

[CMP-KDO biosynthesis, ribulose-5P => CMP-KDO (module M00063, complete in this genome)]
(1) D-Ribulose 5-phosphate <=> D-Arabinose 5-phosphate. D-Arabinose 5-phosphate <=> D-Ribulose 5-phosphate (R01530, EC 5.3.1.13). Catalysed by arabinose-5-phosphate isomerase: GJA_4870.
(2) D-Arabinose 5-phosphate => 3-Deoxy-D-manno-octulosonate 8-phosphate. 3-Deoxy-D-manno-octulosonate 8-phosphate + Orthophosphate <=> Phosphoenolpyruvate + D-Arabinose 5-phosphate + H2O (R03254, EC 2.5.1.55). Catalysed by 2-dehydro-3-deoxyphosphooctonate aldolase (KDO 8-P synthase): kdsA (GJA_1300).
(3) 3-Deoxy-D-manno-octulosonate 8-phosphate => 3-Deoxy-D-manno-octulosonate. 3-Deoxy-D-manno-octulosonate 8-phosphate + H2O <=> 3-Deoxy-D-manno-octulosonate + Orthophosphate (R03350, EC 3.1.3.45). Catalysed by 3-deoxy-D-manno-octulosonate 8-phosphate phosphatase (KDO 8-P phosphatase): GJA_4869.
(4) 3-Deoxy-D-manno-octulosonate => CMP-3-deoxy-D-manno-octulosonate. CTP + 3-Deoxy-D-manno-octulosonate <=> Diphosphate + CMP-3-deoxy-D-manno-octulosonate (R03351, EC 2.7.7.38). Catalysed by 3-deoxy-manno-octulosonate cytidylyltransferase (CMP-KDO synthetase): kdsB (GJA_4028).

[dTDP-L-Rha biosynthesis, Glc-1P => dTDP-L-Rha (module M00793, complete in this genome)]
(1) D-Glucose 1-phosphate => dTDP-glucose. dTTP + D-Glucose 1-phosphate <=> Diphosphate + dTDP-glucose (R02328, EC 2.7.7.24). Catalysed by glucose-1-phosphate thymidylyltransferase: rfbA (GJA_927).
(2) dTDP-glucose => dTDP-4-oxo-6-deoxy-D-glucose. dTDP-glucose <=> dTDP-4-oxo-6-deoxy-D-glucose + H2O (R06513, EC 4.2.1.46). Catalysed by dTDP-glucose 4,6-dehydratase: rfbB (GJA_926).
(3) dTDP-4-oxo-6-deoxy-D-glucose <=> dTDP-4-dehydro-beta-L-rhamnose (R06514, EC 5.1.3.13). Catalysed by dTDP-4-dehydrorhamnose 3,5-epimerase: rfbC (GJA_928).
(4) dTDP-4-dehydro-beta-L-rhamnose => dTDP-L-rhamnose. dTDP-L-rhamnose + NADP+ <=> dTDP-4-dehydro-beta-L-rhamnose + NADPH + H+ (R02777, EC 1.1.1.133). Catalysed by dTDP-4-dehydrorhamnose reductase: rfbD (GJA_929).

[UDP-GalNAcA biosynthesis, UDP-GlcNAc => UDP-GalNAcA (module M01036, complete in this genome)]
(1) UDP-N-acetyl-alpha-D-glucosamine => UDP-N-acetyl-2-amino-2-deoxy-D-glucuronate. UDP-N-acetyl-alpha-D-glucosamine + 2 NAD+ + H2O <=> UDP-N-acetyl-2-amino-2-deoxy-D-glucuronate + 2 NADH + 2 H+ (R00421, EC 1.1.1.136). Catalysed by UDP-N-acetyl-D-glucosamine/UDP-N-acetyl-D-galactosamine dehydrogenase: GJA_2627.
(2) UDP-N-acetyl-2-amino-2-deoxy-D-glucuronate <=> UDP-N-acetyl-D-galactosaminuronic acid (R08706, EC 5.1.3.45). Catalysed by UDP-N-acetylglucosamine/UDP-N-acetyl-alpha-D-glucosaminouronate 4-epimerase: wbgU (GJA_2626).
(3) From the substrate of step 1: UDP-N-acetyl-alpha-D-glucosamine <=> UDP-N-acetyl-D-galactosamine (R00418, EC 5.1.3.7). Catalysed by UDP-N-acetylglucosamine/UDP-N-acetyl-alpha-D-glucosaminouronate 4-epimerase: wbgU.
(4) UDP-N-acetyl-D-galactosamine => UDP-N-acetyl-D-galactosaminuronic acid. UDP-N-acetyl-D-galactosamine + 2 NAD+ + H2O <=> UDP-N-acetyl-D-galactosaminuronic acid + 2 NADH + 2 H+ (R06894, EC 1.1.1.-). Catalysed by UDP-N-acetyl-D-glucosamine/UDP-N-acetyl-D-galactosamine dehydrogenase: GJA_2627.

[UDP-QuiNAc biosynthesis, UDP-GlcNAc => UDP-QuiNAc (module M01009, complete in this genome)]
(1) UDP-N-acetyl-alpha-D-glucosamine => UDP-2-acetamido-4-dehydro-2,6-dideoxyglucose. UDP-N-acetyl-alpha-D-glucosamine <=> UDP-2-acetamido-4-dehydro-2,6-dideoxyglucose + H2O (R10266, EC 4.2.1.135). Catalysed by UDP-N-acetylglucosamine 4,6-dehydratase: GJA_946.
(2) UDP-2-acetamido-4-dehydro-2,6-dideoxyglucose => UDP-2-acetamido-2,6-dideoxy-alpha-D-glucose. UDP-2-acetamido-4-dehydro-2,6-dideoxyglucose + NADPH + H+ <=> UDP-2-acetamido-2,6-dideoxy-alpha-D-glucose + NADP+ (R12556, EC 1.1.1.426). Catalysed by UDP-N-acetyl-alpha-D-quinovosamine dehydrogenase: GJA_944. Alternatively: UDP-2-acetamido-4-dehydro-2,6-dideoxyglucose + NADH + H+ <=> UDP-2-acetamido-2,6-dideoxy-alpha-D-glucose + NAD+ (R12760, EC 1.1.1.426). Catalysed by UDP-N-acetyl-alpha-D-quinovosamine dehydrogenase: GJA_944.

[ADP-LDmanHep biosynthesis, sedoheptulose-7P => ADP-LDmanHep (module M00064, partly present)]
(1) Sedoheptulose 7-phosphate <=> D-glycero-beta-D-manno-Heptose 7-phosphate (R05645, EC 5.3.1.28). Catalysed by D-sedoheptulose 7-phosphate isomerase: gmhA (GJA_5472).
(2) D-glycero-beta-D-manno-Heptose 7-phosphate => D-glycero-beta-D-manno-Heptose 1,7-bisphosphate. ATP + D-glycero-beta-D-manno-Heptose 7-phosphate <=> ADP + D-glycero-beta-D-manno-Heptose 1,7-bisphosphate (R05646, EC 2.7.1.167). Catalysed by D-glycero-beta-D-manno-heptose-7-phosphate kinase: rfaE (GJA_4082).
(3) D-glycero-beta-D-manno-Heptose 1,7-bisphosphate => D-glycero-beta-D-manno-Heptose 1-phosphate. D-glycero-beta-D-manno-Heptose 1,7-bisphosphate + H2O <=> D-glycero-beta-D-manno-Heptose 1-phosphate + Orthophosphate (R05647, EC 3.1.3.82). Catalysed by D-glycero-D-manno-heptose 1,7-bisphosphate phosphatase: GJA_793.
(4) D-glycero-beta-D-manno-Heptose 1-phosphate => ADP-D-glycero-beta-D-manno-heptose. ATP + D-glycero-beta-D-manno-Heptose 1-phosphate <=> Diphosphate + ADP-D-glycero-beta-D-manno-heptose (R05644, EC 2.7.7.70). Catalysed by D-glycero-beta-D-manno-heptose 1-phosphate adenylyltransferase: rfaE (GJA_4533).
(5) ADP-D-glycero-beta-D-manno-heptose => ADP-L-glycero-beta-D-manno-heptose. Reaction R05176. No gene is listed for this step.

[Und-P-alpha-L-Ara4N biosynthesis, UDP-Glc => UDP-L-Ara4FN => Und-P-alpha-L-Ara4N (module M00761, partly present)]
(1) UDP-glucose => UDP-glucuronate. UDP-glucose + H2O + 2 NAD+ <=> UDP-glucuronate + 2 NADH + 2 H+ (R00286, EC 1.1.1.22). Catalysed by UDPglucose 6-dehydrogenase: GJA_4083.
(2) UDP-glucuronate => UDP-L-Ara4O. Reaction R07658. No gene is listed for this step.
(3) UDP-L-Ara4O => UDP-L-Ara4N. Reaction R07659. No gene is listed for this step.
(4) UDP-L-Ara4N => UDP-L-Ara4FN. Reaction R07660. No gene is listed for this step.
(5) UDP-L-Ara4FN => Undecaprenyl phosphate alpha-L-Ara4FN. UDP-L-Ara4FN + di-trans,poly-cis-Undecaprenyl phosphate <=> Undecaprenyl phosphate alpha-L-Ara4FN + UDP (R07661, EC 2.4.2.53). Catalysed by undecaprenyl-phosphate 4-deoxy-4-formamido-L-arabinose transferase: arnC (GJA_3561).
(6) Undecaprenyl phosphate alpha-L-Ara4FN => Undecaprenyl phosphate alpha-L-Ara4N. Undecaprenyl phosphate alpha-L-Ara4FN + H2O <=> Undecaprenyl phosphate alpha-L-Ara4N + Formate (R07662, EC 3.5.1.-). Catalysed by undecaprenyl phosphate-alpha-L-ara4FN deformylase: GJA_3564.

[GDP-DDmanHep biosynthesis, sedoheptulose-7P => GDP-DDmanHep (module M01028, partly present)]
(1) Sedoheptulose 7-phosphate <=> D-glycero-alpha-D-manno-Heptose 7-phosphate (R09769, EC 5.3.1.28). Catalysed by D-sedoheptulose 7-phosphate isomerase: gmhA.
(2) D-glycero-alpha-D-manno-Heptose 7-phosphate => D-glycero-alpha-D-manno-Heptose 1,7-bisphosphate. Reaction R09770. No gene is listed for this step.
(3) D-glycero-alpha-D-manno-Heptose 1,7-bisphosphate => D-glycero-alpha-D-manno-Heptose 1-phosphate. D-glycero-alpha-D-manno-Heptose 1,7-bisphosphate + H2O <=> D-glycero-alpha-D-manno-Heptose 1-phosphate + Orthophosphate (R09771, EC 3.1.3.83). Catalysed by D-glycero-D-manno-heptose 1,7-bisphosphate phosphatase: GJA_793.
(4) D-glycero-alpha-D-manno-Heptose 1-phosphate => GDP-D-glycero-alpha-D-manno-heptose. Reaction R09772. No gene is listed for this step.

[Further reactions]
* UDP-N-acetyl-alpha-D-glucosamine => UDP-2-acetamido-2,6-dideoxy-beta-L-arabino-hexos-4-ulose. UDP-N-acetyl-alpha-D-glucosamine <=> UDP-2-acetamido-2,6-dideoxy-beta-L-arabino-hexos-4-ulose + H2O (R09697, EC 4.2.1.115). Catalysed by UDP-N-acetylglucosamine 4,6-dehydratase: GJA_930.
* CDP-4-dehydro-6-deoxy-D-glucose => CDP-4-dehydro-3,6-dideoxy-D-glucose. CDP-4-dehydro-3,6-dideoxy-D-glucose + NAD+ + H2O <=> CDP-4-dehydro-6-deoxy-D-glucose + NADH + H+ (R03391, EC 1.17.1.1). Catalysed by CDP-4-dehydro-6-deoxyglucose reductase, E3: ascD (GJA_4200).
* CDP-4-dehydro-6-deoxy-D-glucose => CDP-4-dehydro-3,6-dideoxy-D-glucose. CDP-4-dehydro-3,6-dideoxy-D-glucose + NADP+ + H2O <=> CDP-4-dehydro-6-deoxy-D-glucose + NADPH + H+ (R03392, EC 1.17.1.1). Catalysed by CDP-4-dehydro-6-deoxyglucose reductase, E3: ascD.
* dTDP-4-oxo-6-deoxy-D-glucose => dTDP-4-amino-4,6-dideoxy-D-glucose. dTDP-4-amino-4,6-dideoxy-D-glucose + 2-Oxoglutarate <=> dTDP-4-oxo-6-deoxy-D-glucose + L-Glutamate (R02773, EC 2.6.1.33). Catalysed by dTDP-4-amino-4,6-dideoxy-D-glucose transaminase: GJA_1947.
* UDP-N-acetyl-alpha-D-glucosamine <=> UDP-N-acetyl-D-mannosamine (R00420, EC 5.1.3.14). Catalysed by UDP-N-acetylglucosamine 2-epimerase (non-hydrolysing): GJA_2637.
* D-Mannose 1-phosphate <=> GDP-mannose. GTP + D-Mannose 1-phosphate <=> Diphosphate + GDP-mannose (R00885, EC 2.7.7.13). Catalysed by mannose-1-phosphate guanylyltransferase / mannose-6-phosphate isomerase: GJA_3982.
* D-Glucose 1-phosphate <=> UDP-glucose. UTP + D-Glucose 1-phosphate <=> Diphosphate + UDP-glucose (R00289, EC 2.7.7.9). Catalysed by UTP--glucose-1-phosphate uridylyltransferase: galU (GJA_2812); UTP---glucose-1-phosphate uridylyltransferase: GJA_3983.
* N-Acetyl-alpha-D-glucosamine 1-phosphate => UDP-N-acetyl-alpha-D-glucosamine. UTP + N-Acetyl-alpha-D-glucosamine 1-phosphate <=> Diphosphate + UDP-N-acetyl-alpha-D-glucosamine (R00416, EC 2.7.7.23). Catalysed by bifunctional UDP-N-acetylglucosamine pyrophosphorylase / glucosamine-1-phosphate N-acetyltransferase: glmU (GJA_5290).

[Compounds on the reference map, across all species]
UDP-glucose; UDP-N-acetyl-alpha-D-glucosamine; UDP-alpha-D-galactose; D-Fructose 6-phosphate; GDP-mannose; D-Glucose 1-phosphate; CMP-N-acetylneuraminate; UDP-glucuronate; UDP-N-acetyl-D-galactosamine; N-Acetylneuraminate; D-Mannose 6-phosphate; GDP-L-fucose; CDP-glucose; UDP-D-galacturonate; D-Mannose 1-phosphate; N-Acetyl-D-mannosamine; dTDP-4-dehydro-beta-L-rhamnose; dTDP-glucose; UDP-N-acetyl-D-mannosamine; CDP-4-dehydro-6-deoxy-D-glucose; GDP-4-dehydro-6-deoxy-D-mannose; CDP-abequose; UDP-L-iduronate; GDP-6-deoxy-D-talose; GDP-6-deoxy-D-mannose; dTDP-6-deoxy-beta-L-talose; dTDP-L-rhamnose; CDP-3,6-dideoxy-D-glucose; CDP-3,6-dideoxy-D-mannose; UDP-alpha-D-galactofuranose; dTDP-4-amino-4,6-dideoxy-D-glucose; CDP-4-dehydro-3,6-dideoxy-D-glucose; dTDP-4-amino-4,6-dideoxy-D-galactose; N-Acetyl-alpha-D-glucosamine 1-phosphate; UDP-N-acetyl-2-amino-2-deoxy-D-glucuronate; UDP-2-acetamido-4-dehydro-2,6-dideoxyglucose; UDP-2-acetamido-4-amino-2,4,6-trideoxy-alpha-D-glucose; dTDP-4-acetamido-4,6-dideoxy-D-glucose; UDP-N-acetyl-D-mannosaminouronate; dTDP-D-fucose; dTDP-4-oxo-6-deoxy-D-glucose; dTDP-3-oxo-6-deoxy-D-glucose; dTDP-3-amino-3,6-dideoxy-D-glucose; UDP-N-acetyl-D-galactosaminuronic acid; CDP-4-dehydro-3,6-dideoxy-D-glucose epimer; CDP-ascarylose; UDP-2,3-diacetamido-2,3-dideoxy-alpha-D-glucuronate; UDP-2,3-diacetamido-2,3-dideoxy-alpha-D-mannuronate; UDP-2-acetamido-2,6-dideoxy-beta-L-arabino-hexos-4-ulose; dTDP-3-amino-3,6-dideoxy-alpha-D-galactopyranose; dTDP-3-dehydro-6-deoxy-alpha-D-galactopyranose; UDP-4-amino-4,6-dideoxy-N-acetyl-beta-L-altrosamine; UDP-2,4-bis(acetamido)-2,4,6-trideoxy-beta-L-altropyranose; 2,4-Bis(acetamido)-2,4,6-trideoxy-beta-L-altropyranose; Pseudaminic acid; CMP-pseudaminic acid; dTDP-3-acetamido-3,6-dideoxy-alpha-D-galactopyranose; UDP-2-acetamido-3-amino-2,3-dideoxy-alpha-D-glucuronate; UDP-2-acetamido-2-deoxy-alpha-D-ribo-hex-3-uluronate; dTDP-4-acetamido-4,6-dideoxy-alpha-D-galactose; GDP-4-dehydro-3,6-dideoxy-alpha-D-mannose; GDP-beta-L-colitose; GDP-4-amino-4,6-dideoxy-alpha-D-mannose; GDP-4-acetamido-4,6-dideoxy-alpha-D-mannose; dTDP-alpha-D-fucofuranose; UDP-2-acetamido-2,6-dideoxy-beta-L-talose; UDP-2-acetamido-2,6-dideoxy-beta-L-lyxo-4-hexulose; UDP-N-acetyl-beta-L-fucosamine; UDP-2-acetamido-2-deoxy-alpha-D-galacturonamide; UDP-2,3-dideoxy-2-acetamido-3-acetamidino-alpha-D-mannuronic acid; UDP-2-acetamido-4-(D-alanylamino)-2,4,6-trideoxy-alpha-D-glucopyranose; UDP-2-acetamido-4-(D-alanylamino)-2,4,6-trideoxy-alpha-D-mannopyranose; 2-Acetamido-4-(D-alanylamino)-2,4,6-trideoxy-D-mannopyranose; 5-N-Acetyl-7-N-(D-alanyl)-legionaminic acid; CMP-5-N-acetyl-7-N-(D-alanyl)-legionaminic acid; UDP-2,4-diacetamido-2,4,6-trideoxy-beta-L-idose; UDP-2,4-diacetamido-2,4,6-trideoxy-beta-L-gulose; 2,4-Diacetamido-2,4,6-trideoxy-beta-L-gulose; 5,7-Diacetamido-3,5,7,9-tetradeoxy-L-glycero-D-galacto-non-2-ulosonic acid; CMP-5,7-diacetamido-3,5,7,9-tetradeoxy-L-glycero-D-galacto-non-2-ulosonic acid; dTDP-3-acetamido-3,6-dideoxy-alpha-D-glucose; UDP-2-acetamido-2,6-dideoxy-beta-L-mannose; UDP-2-acetamido-2,6-dideoxy-beta-L-glucose; UDP-2-acetamido-2,6-dideoxy-alpha-D-galactose; UDP-2-acetamido-2,6-dideoxy-alpha-D-glucose; UDP-2,6-dideoxy-2-acetamidino-beta-L-galactose; UDP-4-amino-4,6-dideoxy-N-acetyl-beta-L-idosamine; GDP-N-formyl-alpha-D-perosamine; UDP-2-acetamido-4-amino-2,4,6-trideoxy-D-galactose; UDP-2-acetamido-2-deoxy-L-altruronic acid

[Modules complete in this genome]
* CMP-KDO biosynthesis, ribulose-5P => CMP-KDO (M00063)
* dTDP-L-Rha biosynthesis, Glc-1P => dTDP-L-Rha (M00793)
* UDP-GalNAcA biosynthesis, UDP-GlcNAc => UDP-GalNAcA (M01036)
* UDP-QuiNAc biosynthesis, UDP-GlcNAc => UDP-QuiNAc (M01009)

[Related pathways]
* Amino sugar and nucleotide sugar metabolism
